AMP biosynthesis via salvage pathway in Wenyingzhuangia fucanilytica

Class: Purine metabolism. Proteins placed by automatic annotation (unreviewed entries).

Sub-pathway: AMP from ADP
Step 1 of 1: adenylate kinase (EC 2.7.4.3). Genes: adk (AXE80_12875, A0A1B1Y8L9)
  AMP + ATP = 2 ADP [RHEA:12973]

Sub-pathway: AMP from adenine
Step 1 of 1: adenine phosphoribosyltransferase (EC 2.4.2.7). Genes: apt (AXE80_06755, A0A1B1Y9J2)
  AMP + diphosphate = 5-phospho-alpha-D-ribose 1-diphosphate + adenine [RHEA:16609]
